Exopolysaccharide biosynthesis - Kaistella sp. 97-N-M2
KEGG pathway kaq00543
Organism: Kaistella sp. 97-N-M2 (Prokaryotes > Bacteria > Bacteroidota > Kaistella)
The steps and any description are KEGG's general ones. This genome's genes are matched to them by orthology.
Only part of this genome's gene assignments is listed here.
Class: Metabolism > Glycan biosynthesis and metabolism

Extracellular polysaccharides or exopolysaccharides (EPS) are diverse macromolecules synthesized by microorganisms and secreted into the surrounding environment. Major parts of biofilms for bacterial communities are formed by exopolysaccharides, such as colonic acid, alginate, Psl polysaccharide, poly-N-acetyl-glucosamine and vibrio polysaccharide. Other examples of EPSs include amylovoran and stewartan in plant-pathogenic bacteria, as well as industrially used xanthan.

Genes
- L0B70_04560: serine acetyltransferase [K00640; EC 2.3.1.30]
